Organism: Lonicera japonica
Source: MapMan bin assignment (PLAZA 5.0)

Component (3):
Lj1A137T51, Lj3A953T57, Lj5C59T16

Glutaminase component (3):
Lj1A190T89, Lj2A1030T57, Lj2A1030T58

MapMan bin: Coenzyme metabolism > pyridoxalphosphate biosynthesis > pyridoxal 5'-phosphate synthase complex
Identifier: 7.7.1
Parent bin: Coenzyme metabolism > pyridoxalphosphate biosynthesis
Child terms with annotated genes: Coenzyme metabolism > pyridoxalphosphate biosynthesis > pyridoxal 5'-phosphate synthase complex > synthase component (3); Coenzyme metabolism > pyridoxalphosphate biosynthesis > pyridoxal 5'-phosphate synthase complex > glutaminase component (3)
